EMBL GEMs Dendrosporobacter quercicolus DSM 1736: Amino acids and related molecules
Organism: Dendrosporobacter quercicolus DSM 1736
19 reactions and 14 genes.
The model file names no subsystems; reactions are grouped by the subsystem or pathway that their identifiers have in BiGG, VMH, KEGG or MetaCyc, so a group may be only a fragment of its pathway.

1. Tetrahydrodipicolinate acetyltransferase, EC 2.3.1.-, 2.3.1.89
   Acetyl-CoA + H2O + 2,3,4,5-Tetrahydrodipicolinate → Coenzyme A + N Acetyl L 2 amino 6 oxopimelate  (cytosol)
   Genes: WP_092072162.1

2. Acetyl L L diaminopimelate aminotransferase
   L-Glutamate + N Acetyl L 2 amino 6 oxopimelate → 2-Oxoglutarate + N6 Acetyl LL 2 6 diaminopimelate  (cytosol)
   Genes: WP_092074136.1

3. N6 acetyl LL 2 6 diaminoheptanedioate amidohydrolase
   H2O + N6 Acetyl LL 2 6 diaminopimelate ⇌ LL-2,6-Diaminoheptanedioate + Acetate  (cytosol)

4. Arginase, EC 3.5.3.1
   L-Arginine + H2O → Urea + L Ornithine  (cytosol)
   Genes: WP_092075092.1

5. Ornithine carbamoyltransferase, EC 2.1.3.3
   Carbamoyl phosphate + L Ornithine ⇌ L-Citrulline + H+ + Phosphate  (cytosol)
   Genes: WP_092073890.1

6. Ornithine transacetylase, EC 2.3.1.35
   N2-Acetyl-L-ornithine + L-Glutamate ⇌ N-Acetyl-L-glutamate + L Ornithine  (cytosol)
   Genes: WP_092073886.1

7. Dihydroxy acid dehydratase  2 3 dihydroxy 3 methylpentanoate
   (R)-2,3-Dihydroxy-3-methylpentanoate → H2O + R 2 Oxo 3 methylpentanoate  (cytosol)
   Genes: WP_092072251.1

8. Isoleucine dehydrogenase, EC 1.4.1.20, 1.4.1.9
   H2O + L-Isoleucine + Nicotinamide adenine dinucleotide ⇌ H+ + Nicotinamide adenine dinucleotide - reduced + Ammonium + R 2 Oxo 3 methylpentanoate  (cytosol)

9. Formimidoylglutamase, EC 3.5.3.8
   H2O + N-Formimidoyl-L-glutamate → L-Glutamate + Formamide  (cytosol)

10. Histidinol phosphate transaminase, EC 2.6.1.9
   L-Glutamate + 3-(Imidazol-4-yl)-2-oxopropyl phosphate → 2-Oxoglutarate + H+ + L-Histidinol phosphate  (cytosol)
   Genes: WP_092069414.1

11. 3 hydroxyisobutyrate dehydrogenase
   Nicotinamide adenine dinucleotide + 3-Hydroxy-2-methylpropanoate → H+ + Nicotinamide adenine dinucleotide - reduced + 2R 2 Methyl 3 oxopropanoate  (cytosol)

12. Imidazole glycerol 3 phosphate synthase, EC 2.4.2.-, 4.1.3.-, 4.3.2.
   L-Glutamine + 5-[(5-phospho-1-deoxyribulos-1-ylamino)methylideneamino]-1-(5-phosphoribosyl)imidazole-4-carboxamide → 5-Amino-1-(5-Phospho-D-ribosyl)imidazole-4-carboxamide + D-erythro-1-(Imidazol-4-yl)glycerol 3-phosphate + L-Glutamate + 2 H+  (cytosol)
   Genes: WP_092069408.1

13. Imidazoleglycerol phosphate dehydratase, EC 4.2.1.19
   D-erythro-1-(Imidazol-4-yl)glycerol 3-phosphate + H+ → H2O + 3-(Imidazol-4-yl)-2-oxopropyl phosphate  (cytosol)
   Genes: WP_092069417.1

14. Methylmalonate semialdehyde dehydrogenase  acylating
   Coenzyme A + Nicotinamide adenine dinucleotide + S Methylmalonate semialdehyde → CO2 + Nicotinamide adenine dinucleotide - reduced + Propanoyl-CoA  (cytosol)
   Genes: WP_092067586.1

15. Phosphoribosyl AMP cyclohydrolase, EC 3.5.4.19
   H+ + H2O + 1-(5-Phosphoribosyl)-AMP → 1-(5-Phosphoribosyl)-5-[(5-phosphoribosylamino)methylideneamino]imidazole-4-carboxamide  (cytosol)
   Genes: WP_092069404.1

16. Tryptophanase  L cysteine, EC 4.4.1.1, 4.4.1.28, 4.4.1.8
   L-Cysteine + H2O → H+ + Hydrogen sulfide + Ammonium + Pyruvate  (cytosol)
   Genes: WP_092070403.1

17. 2 keto 4 methylthiobutyrate transamination
   L-Aspartate + 2-keto-4-methylthiobutyrate → L-Methionine + Oxaloacetate  (cytosol)
   Genes: WP_092067968.1

18. L methionine S oxide reductase  H2O2
   Hydrogen peroxide + L-Methionine → H2O + L Methionine S oxide  (cytosol)
   Genes: WP_092073267.1

19. L methionine S oxide reductase  trdrd, EC 1.8.4.13, 1.8.4.14
   Reduced thioredoxin + L Methionine S oxide → H2O + L-Methionine + Oxidized thioredoxin  (cytosol)
   Genes: WP_092073267.1

Genes: WP_092072162.1, WP_092074136.1, WP_092075092.1, WP_092072251.1, WP_092069414.1, WP_092069408.1, WP_092069417.1, WP_092073267.1, WP_092067586.1, WP_092073890.1, WP_092073886.1, WP_092069404.1, WP_092070403.1, WP_092067968.1